EMBL GEMs Longilinea arvoryzae KOME 1: Exchange and demand reactions
Organism: Longilinea arvoryzae KOME 1
129 reactions.

Boundary reactions, extracellular space, both ways: (S)-Propane-1,2-diol; D-Glucose; H2O; Meso-2,6-Diaminoheptanedioate; 2-Dehydro-D-gluconate; H+; 2-Phosphoglycolate; 3,4-Dihydroxybenzoate; L-Leucine; 3-Methylbutanoic acid; 3-Oxoadipate; 4-Aminobenzoate; 4-Hydroxybenzoate; L-Alanine; Chloride; Dextrin; L-Arabinose; L Arabinitol; 4-Aminobutanoate; Acetoacetate; Acetaldehyde; Choline; Phosphate; Riboflavin; Ammonium; D-Alanyl-D-alanine; D-Alanine; L-Glutamine; L-Threonine; Cys-Gly; Maltose; Maltotriose; Amylose (n=300 repeat units, alpha-1,4-glc); Fe3+; Ornithine; Arsenite; Arsenate; Potassium; L-Proline; Cellobiose; Methanol; Alpha Methyl D glucoside; Beta Methylglucoside; Butyrate (n-C4:0); Benzoate; Calcium; Choline sulfate; Chorismate; Citrate; Magnesium; Mn2+; Co2+; Zinc; Succinate; Formate; CMP; CO2; Coenzyme A; Cu2+; O2; L-Cystathionine; L-Glutamate; Deoxycytidine; 2-Dehydro-3-deoxy-D-gluconate; Deoxyribose; D-Serine; D-Galacturonate; Ethanolamine; Fe2+; L-Fucose; D-Glucose 1-phosphate; Alpha-D-Galactose 1-phosphate; D-Glucuronate; Beta-1,3/1,4-glucan (Barley, n=6, Glc beta1->3,4 Glc); Beta-1,3/1,4-glucan (Barley, n=4, Glc beta1->3,4 Glc); Glycerol 3-phosphate; Glycogen (n=1500 repeat units) (glc alpha 1,4/6 glc); Hydrogen sulfide; 4-Hydroxyphenylacetate; Isobutyrate; Indole 3 acetaldehyde; L-Isoleucine; Myo-Inositol; Lactose; Laminaribiose; Laminarin (n=30 repeat units, beta -1,3 glc); Two linked disacharide pentapeptide murein units (uncrosslinked, middle of chain); Two disacharide linked murein units, pentapeptide crosslinked tetrapeptide (A2pm->D-ala) (middle of chain); Three disacharide linked murein units (pentapeptide crosslinked tetrapeptide (A2pm->D-ala) tetrapeptide corsslinked tetrapeptide (A2pm->D-ala)) (middle of chain); Two disacharide linked murein units, tetrapeptide corsslinked tetrapeptide (A2pm->D-ala) (middle of chain); Three disacharide linked murein units (tetrapeptide crosslinked tetrapeptide (A2pm->D-ala) & tetrapeptide corsslinked tetrapeptide (A2pm->D-ala)) (middle of chain); Two linked disacharide pentapeptide and tetrapeptide murein units (uncrosslinked, middle of chain); Two linked disacharide tetrapeptide murein units (uncrosslinked, middle of chain); Two linked disacharide tetrapeptide and tripeptide murein units (uncrosslinked, middle of chain); Two linked disacharide pentapeptide and tripeptide murein units (uncrosslinked, middle of chain); Melibiose; L-Methionine; Molybdate; Undecaprenyl diphosphate; NMN; Nitrite; Nitrate; Undecaprenyl diphosphate galactose-rhamnose-mannose-abequose-acetyl; Phenylacetic acid; (R)-Pantothenate; L-Prolinylglycine; Putrescine; Pyridoxine; Sulfate; L-Valine; Spermidine; D-Ribose; Salmochelin-S4-Fe-III; Salmochelin-S4; D-Sorbitol; Sulfur; Sucrose; Thiamin; Trehalose; Thiosulfate; Undecaprenyl phosphate; Uracil; Xylotriose; D-Xylose; Xylobiose; L-Xylulose.

Boundary reactions, cytosol, leaves the system: 5'-deoxyribose; Bis-molybdopterin guanine dinucleotide; Heme O.